Organism: Schrenkiella parvula
Source: MapMan bin assignment (PLAZA 5.0)

Genes assigned to this bin (1):
- Sp6g01320

MapMan bin: Vesicle trafficking > post-Golgi trafficking > vesicle tethering > HOPS/CORVET tethering complexes > CORVET-specific component VPS8
Identifier: 22.3.4.9.8
Parent bin: Vesicle trafficking > post-Golgi trafficking > vesicle tethering > HOPS/CORVET tethering complexes
